Organism: Lupinus albus
Source: MapMan bin assignment (PLAZA 5.0)

Genes assigned to this bin (3):
- Lalb_Chr05g0214411
- Lalb_Chr05g0221221
- Lalb_Chr09g0330011

MapMan bin: Chromatin organisation > nucleosome remodeling > SWI/SNF chromatin remodeling complexes > plant-specific components > component G2481-1
Identifier: 12.4.1.3.2
Parent bin: Chromatin organisation > nucleosome remodeling > SWI/SNF chromatin remodeling complexes > plant-specific components
